Pyruvate metabolism in Propionimicrobium lymphophilum DSM 4903
Subsystem of EMBL GEMs Propionimicrobium lymphophilum DSM 4903, a genome-scale metabolic model of Propionimicrobium lymphophilum DSM 4903. It holds 7 reactions and 7 genes.
The model file names no subsystems; reactions are grouped by the subsystem or pathway that their identifiers have in BiGG, VMH, KEGG or MetaCyc, so a group may be only a fragment of its pathway.

- Acetate + ATP <=> Acetyl phosphate + ADP in the cytosol. Acetate kinase (EC 2.7.2.15), encoded by WP_028821818.1.
- Acetyl-CoA + Phosphate <=> Acetyl phosphate + CoA in the cytosol. Phosphotransacetylase (EC 2.3.1.8), encoded by WP_028822231.1.
- Ethanol + NAD+ <=> Acetaldehyde + H+ + NADH in the cytosol. Alcohol dehydrogenase (ethanol) (EC 1.1.1.71), encoded by WP_028821514.1.
- Acetol + H+ + NADPH => (S)-Propane-1,2-diol + NADP+ in the cytosol. Aldose reductase (acetol), encoded by WP_028821514.1.
- H+ + Oxaloacetate => CO2 + Pyruvate in the cytosol. Oxaloacetate decarboxylase (EC 4.1.1.3), encoded by WP_028821785.1.
- CoA + Pyruvate => Acetyl-CoA + Formate in the cytosol. Pyruvate formate lyase (EC 2.3.1.54), encoded by WP_028822561.1 or (WP_028822561.1 and WP_036916335.1).
- CoA + 2 Flavodoxin semi oxidized + Pyruvate => Acetyl-CoA + CO2 + 2 Flavodoxin reduced + H+ in the cytosol. Pyruvate synthase, encoded by WP_028822339.1.